One subsystem of Gut microbiome atlas model msp_0149, a genome-scale metabolic model of unclassified Bacteroides (metagenomic species pangenome msp_0149): 163 reactions.
The model file names no subsystems; reactions are grouped by the subsystem or pathway that their identifiers have in BiGG, VMH, KEGG or MetaCyc, so a group may be only a fragment of its pathway.

1. t_Cl
   Cl- [boundary] <-> Cl- [cytosol]

2. t_Sulfate
   Sulfate [boundary] <-> Sulfate [cytosol]

3. t_Cu2+
   Cu2+ [boundary] <-> Cu2+ [cytosol]

4. t_Mg
   Mg [boundary] <-> Mg [cytosol]

5. t_Ca2+
   Ca2+ [boundary] <-> Ca2+ [cytosol]

6. t_NH3
   NH3 [boundary] <-> NH3 [cytosol]

7. t_H2O
   H2O [boundary] <-> H2O [cytosol]

8. t_Biomass
   Biomass [boundary] <-> Biomass [cytosol]

9. t_Butyrate
   Butyrate [boundary] <-> Butyrate [cytosol]

10. t_D-Lactate
   D-Lactate [boundary] <-> D-Lactate [cytosol]

11. t_Ethanol
   Ethanol [boundary] <-> Ethanol [cytosol]

12. t_Formate
   Formate [boundary] <-> Formate [cytosol]

13. t_H2
   H2 [boundary] <-> H2 [cytosol]

14. t_Nitrite
   Nitrite [boundary] <-> Nitrite [cytosol]

15. t_Phosphate
   Phosphate [boundary] <-> Phosphate [cytosol]

16. t_Propionate
   Propionate [boundary] <-> Propionate [cytosol]

17. t_O2
   O2 [boundary] <-> O2 [cytosol]

18. t_D-Glucose
   D-Glucose [boundary] <-> D-Glucose [cytosol]

19. t_CO2
   CO2 [boundary] <-> CO2 [cytosol]

20. t_Acetate
   Acetate [boundary] <-> Acetate [cytosol]

21. t_Succinate
   Succinate [boundary] <-> Succinate [cytosol]

22. t_H2S
   H2S [boundary] <-> H2S [cytosol]

23. t_Fe2
   Fe2+ [boundary] <-> Fe2+ [cytosol]

24. t_fe3
   fe3 [boundary] <-> fe3 [cytosol]

25. t_Acetaldehyde
   Acetaldehyde [boundary] <-> Acetaldehyde [cytosol]

26. t_Adenosine
   Adenosine [boundary] <-> Adenosine [cytosol]

27. t_AMP
   AMP [boundary] <-> AMP [cytosol]

28. t_Amylotriose
   Amylotriose [boundary] <-> Amylotriose [cytosol]

29. t_BIOT
   BIOT [boundary] <-> BIOT [cytosol]

30. t_Choline
   Choline [boundary] <-> Choline [cytosol]

31. t_Cytidine
   Cytidine [boundary] <-> Cytidine [cytosol]

32. t_Cytosine
   Cytosine [boundary] <-> Cytosine [cytosol]

33. t_DAlanine
   D-Alanine [boundary] <-> D-Alanine [cytosol]

34. t_Deoxyadenosine
   Deoxyadenosine [boundary] <-> Deoxyadenosine [cytosol]

35. t_Deoxycytidine
   Deoxycytidine [boundary] <-> Deoxycytidine [cytosol]

36. t_Deoxyguanosine
   Deoxyguanosine [boundary] <-> Deoxyguanosine [cytosol]

37. t_Deoxyinosine
   Deoxyinosine [boundary] <-> Deoxyinosine [cytosol]

38. t_Deoxyuridine
   Deoxyuridine [boundary] <-> Deoxyuridine [cytosol]

39. t_DRibose
   D-Ribose [boundary] <-> D-Ribose [cytosol]

40. t_DSerine
   D-Serine [boundary] <-> D-Serine [cytosol]

41. t_GLUM
   GLUM [boundary] <-> GLUM [cytosol]

42. t_Glycerol
   Glycerol [boundary] <-> Glycerol [cytosol]

43. t_GSH
   GSH [boundary] <-> GSH [cytosol]

44. t_Guanine
   Guanine [boundary] <-> Guanine [cytosol]

45. t_H2S2O3
   H2S2O3 [boundary] <-> H2S2O3 [cytosol]

46. t_Heme
   Heme [boundary] <-> Heme [cytosol]

47. t_Homocysteine
   Homocysteine [boundary] <-> Homocysteine [cytosol]

48. t_HYXN
   HYXN [boundary] <-> HYXN [cytosol]

49. t_Inosine
   Inosine [boundary] <-> Inosine [cytosol]

50. t_LACT
   LACT [boundary] <-> LACT [cytosol]

51. t_LAlanine
   L-Alanine [boundary] <-> L-Alanine [cytosol]

52. t_LArabinose
   L-Arabinose [boundary] <-> L-Arabinose [cytosol]

53. t_LArginine
   L-Arginine [boundary] <-> L-Arginine [cytosol]

54. t_LAsparagine
   L-Asparagine [boundary] <-> L-Asparagine [cytosol]

55. t_LAspartate
   L-Aspartate [boundary] <-> L-Aspartate [cytosol]

56. t_LCysteine
   L-Cysteine [boundary] <-> L-Cysteine [cytosol]

57. t_LGlutamate
   L-Glutamate [boundary] <-> L-Glutamate [cytosol]

58. t_LGlutamine
   L-Glutamine [boundary] <-> L-Glutamine [cytosol]

59. t_LHistidine
   L-Histidine [boundary] <-> L-Histidine [cytosol]

60. t_LInositol
   L-Inositol [boundary] <-> L-Inositol [cytosol]

61. t_LIsoleucine
   L-Isoleucine [boundary] <-> L-Isoleucine [cytosol]

62. t_LLeucine
   L-Leucine [boundary] <-> L-Leucine [cytosol]

63. t_LLysine
   L-Lysine [boundary] <-> L-Lysine [cytosol]

64. t_LMethionine
   L-Methionine [boundary] <-> L-Methionine [cytosol]

65. t_LPhenylalanine
   L-Phenylalanine [boundary] <-> L-Phenylalanine [cytosol]

66. t_LThreonine
   L-Threonine [boundary] <-> L-Threonine [cytosol]

67. t_LTryptophan
   L-Tryptophan [boundary] <-> L-Tryptophan [cytosol]

68. t_LTyrosine
   L-Tyrosine [boundary] <-> L-Tyrosine [cytosol]

69. t_LValine
   L-Valine [boundary] <-> L-Valine [cytosol]

70. t_Maltose
   Maltose [boundary] <-> Maltose [cytosol]

71. t_Niacin
   Niacin [boundary] <-> Niacin [cytosol]

72. t_Ornithine
   Ornithine [boundary] <-> Ornithine [cytosol]

73. t_PPi
   PPi [boundary] <-> PPi [cytosol]

74. t_Pyridoxol
   Pyridoxol [boundary] <-> Pyridoxol [cytosol]

75. t_XAN
   XAN [boundary] <-> XAN [cytosol]

76. t_(R)3Hydroxybutanoate
   (R)-3-Hydroxybutanoate [boundary] <-> (R)-3-Hydroxybutanoate [cytosol]

77. t_5Deoxyadenosine
   5'-Deoxyadenosine [boundary] <-> 5'-Deoxyadenosine [cytosol]

78. t_Acetoacetate
   Acetoacetate [boundary] <-> Acetoacetate [cytosol]

79. t_Calomide
   Calomide [boundary] <-> Calomide [cytosol]

80. t_Carnosine
   Carnosine [boundary] <-> Carnosine [cytosol]

81. t_Cbl
   Cbl [boundary] <-> Cbl [cytosol]

82. t_Citrate
   Citrate [boundary] <-> Citrate [cytosol]

83. t_CysGly
   Cys-Gly [boundary] <-> Cys-Gly [cytosol]

84. t_Dulcose
   Dulcose [boundary] <-> Dulcose [cytosol]

85. t_Glycine
   Glycine [boundary] <-> Glycine [cytosol]

86. t_Glycolaldehyde
   Glycolaldehyde [boundary] <-> Glycolaldehyde [cytosol]

87. t_LProline
   L-Proline [boundary] <-> L-Proline [cytosol]

88. t_Maltohexaose
   Maltohexaose [boundary] <-> Maltohexaose [cytosol]

89. t_Methanol
   Methanol [boundary] <-> Methanol [cytosol]

90. t_NAcetylDglucosamine
   N-Acetyl-D-glucosamine [boundary] <-> N-Acetyl-D-glucosamine [cytosol]

91. t_PM
   PM [boundary] <-> PM [cytosol]

92. t_Putrescine
   Putrescine [boundary] <-> Putrescine [cytosol]

93. t_Pyridoxal
   Pyridoxal [boundary] <-> Pyridoxal [cytosol]

94. t_Riboflavin
   Riboflavin [boundary] <-> Riboflavin [cytosol]

95. t_Sorbitol
   Sorbitol [boundary] <-> Sorbitol [cytosol]

96. t_Spermidine
   Spermidine [boundary] <-> Spermidine [cytosol]

97. t_Sucrose
   Sucrose [boundary] <-> Sucrose [cytosol]

98. t_Taurine
   Taurine [boundary] <-> Taurine [cytosol]

99. t_Thiamin
   Thiamin [boundary] <-> Thiamin [cytosol]

100. t_Thyminose
   Thyminose [boundary] <-> Thyminose [cytosol]

101. t_TRHL
   TRHL [boundary] <-> TRHL [cytosol]

102. t_Uracil
   Uracil [boundary] <-> Uracil [cytosol]

103. t_Uridine
   Uridine [boundary] <-> Uridine [cytosol]

104. t_Mn2+
   Mn2+ [boundary] <-> Mn2+ [cytosol]

105. t_Fumarate
   Fumarate [boundary] <-> Fumarate [cytosol]

106. t_Oxidized glutathione
   Oxidized glutathione [boundary] <-> Oxidized glutathione [cytosol]

107. t_Adenine
   Adenine [boundary] <-> Adenine [cytosol]

108. t_Nicotinamide
   Nicotinamide [boundary] <-> Nicotinamide [cytosol]

109. t_Co2+
   Co2+ [boundary] <-> Co2+ [cytosol]

110. t_D-Arabinose
   D-Arabinose [boundary] <-> D-Arabinose [cytosol]

111. t_D-Glutamate
   D-Glutamate [boundary] <-> D-Glutamate [cytosol]

112. t_Chorismate
   Chorismate [boundary] <-> Chorismate [cytosol]

113. t_Folate
   Folate [boundary] <-> Folate [cytosol]

114. t_N-Acetyl-D-mannosamine
   N-Acetyl-D-mannosamine [boundary] <-> N-Acetyl-D-mannosamine [cytosol]

115. t_Siroheme
   Siroheme [boundary] <-> Siroheme [cytosol]

116. t_Selenate
   Selenate [boundary] <-> Selenate [cytosol]

117. t_Menaquinone 7
   Menaquinone 7 [boundary] <-> Menaquinone 7 [cytosol]

118. NADH dehydrogenase (menaquinone-7 & 4 protons), EC 1.6.5.3
   NADH [cytosol] + 5 H+ [cytosol] + Menaquinone 7 [cytosol] -> NAD [cytosol] + mql7 [cytosol] + 4 H+ [extracellularC]

119. Nitrite Reductase, EC 1.7.2.2
   3 mql7 [cytosol] + 2 H+ [extracellular] + Nitrite [extracellular] -> 3 Menaquinone 7 [cytosol] + NH3 [extracellular] + 2 H2O [extracellular]

120. NADH dehydrogenase (Menaquinone 7 & 2 protons)
   NADH [cytosol] + 3 H+ [cytosol] + Menaquinone 7 [cytosol] -> NAD [cytosol] + mql7 [cytosol] + 2 H+ [extracellularC]

121. t_2-Demethylmenaquinone 8
   2-Demethylmenaquinone 8 [boundary] <-> 2-Demethylmenaquinone 8 [cytosol]

122. NADH dehydrogenase (demethylmenaquinone-8 & 3 protons) (periplasm), EC 1.6.5.3
   NADH [cytosol] + 2-Demethylmenaquinone 8 [cytosol] + H+ [extracellularC] -> NAD [cytosol] + 2-Demethylmenaquinol 8 [cytosol]

123. NADH dehydrogenase (demethylmenaquinone-8 & 2.8 protons), EC 1.6.5.3
   NADH [cytosol] + 3.8 H+ [cytosol] + 2-Demethylmenaquinone 8 [cytosol] -> NAD [cytosol] + 2-Demethylmenaquinol 8 [cytosol] + 2.8 H+ [extracellularC]

124. t_Menaquinone 8
   Menaquinone 8 [boundary] <-> Menaquinone 8 [cytosol]

125. NADH dehydrogenase (menaquinone-8 & 3 protons) (periplasm), EC 1.6.5.3
   NADH [cytosol] + 4 H+ [cytosol] + Menaquinone 8 [cytosol] -> NAD [cytosol] + Menaquinol 8 [cytosol] + 3 H+ [extracellularC]

126. NADH dehydrogenase (menaquinone-8 & 2 protons), EC 1.6.5.3
   NADH [cytosol] + 3 H+ [cytosol] + Menaquinone 8 [cytosol] -> NAD [cytosol] + Menaquinol 8 [cytosol] + 2 H+ [extracellularC]

127. t_Ubiquinone-8
   Ubiquinone-8 [boundary] <-> Ubiquinone-8 [cytosol]

128. t_2-Oxobutyrate
   2-Oxobutyrate [boundary] <-> 2-Oxobutyrate [cytosol]

129. t_3MOP
   3MOP [boundary] <-> 3MOP [cytosol]

130. t_ABEE
   ABEE [boundary] <-> ABEE [cytosol]

131. t_Neu5Ac
   Neu5Ac [boundary] <-> Neu5Ac [cytosol]

132. t_Glycerol-3-phosphate
   Glycerol-3-phosphate [boundary] <-> Glycerol-3-phosphate [cytosol]

133. t_H+
   H+ [boundary] <-> H+ [cytosol]

134. t_indol
   indol [boundary] <-> indol [cytosol]

135. t_Nicotinamide ribonucleotide
   Nicotinamide ribonucleotide [boundary] <-> Nicotinamide ribonucleotide [cytosol]

136. t_PAN
   PAN [boundary] <-> PAN [cytosol]

137. t_Pyridoxal phosphate
   Pyridoxal phosphate [boundary] <-> Pyridoxal phosphate [cytosol]

138. t_Zn2+
   Zn2+ [boundary] <-> Zn2+ [cytosol]

139. t_1,2-Diacyl-sn-glycerol dioctadecanoyl
   1,2-Diacyl-sn-glycerol dioctadecanoyl [boundary] <-> 1,2-Diacyl-sn-glycerol dioctadecanoyl [cytosol]

140. t_meso-2,6-Diaminopimelate
   meso-2,6-Diaminopimelate [boundary] <-> meso-2,6-Diaminopimelate [cytosol]

141. t_L-Serine
   L-Serine [boundary] <-> L-Serine [cytosol]

142. t_D-Fructose
   D-Fructose [boundary] <-> D-Fructose [cytosol]

143. t_D-Mannose
   D-Mannose [boundary] <-> D-Mannose [cytosol]

144. t_Cholesterol
   Cholesterol [boundary] <-> Cholesterol [cytosol]

145. t_D-Mannitol
   D-Mannitol [boundary] <-> D-Mannitol [cytosol]

146. t_L-Rhamnose
   L-Rhamnose [boundary] <-> L-Rhamnose [cytosol]

147. t_beta D-Galactose
   beta D-Galactose [boundary] <-> beta D-Galactose [cytosol]

148. t_L-Fucose
   L-Fucose [boundary] <-> L-Fucose [cytosol]

149. t_Arabinan
   Arabinan [boundary] <-> Arabinan [cytosol]

150. t_Starch
   Starch [boundary] <-> Starch [cytosol]

151. t_octanoate
   octanoate [boundary] <-> octanoate [cytosol]

152. t_Melibiose
   Melibiose [boundary] <-> Melibiose [cytosol]

153. t_Amylose
   Amylose [boundary] <-> Amylose [cytosol]

154. t_Raffinose_Melitose
   Melitose [boundary] <-> Melitose [cytosol]

155. t_Isovaleric_acid
   Isovaleric acid [boundary] <-> Isovaleric acid [cytosol]

156. t_H2O2
   H2O2 [boundary] <-> H2O2 [cytosol]

157. NADH dehydrogenase (ubiquinone-8 & 3 protons) (periplasm), EC 1.6.5.3
   NADH [cytosol] + 4 H+ [cytosol] + Ubiquinone-8 [cytosol] -> NAD [cytosol] + Ubiquinol-8 [cytosol] + 3 H+ [extracellularC]

158. NADH:ubiquinone oxidoreductase, EC 1.6.5.3, 1.6.99.3
   QH2 [cytosol] -> Q [cytosol] + 2 H+ [extracellularC]

159. NADH dehydrogenase (ubiquinone-8 & 4 protons), EC 1.6.5.3
   NADH [cytosol] + 5 H+ [cytosol] + Ubiquinone-8 [cytosol] -> NAD [cytosol] + Ubiquinol-8 [cytosol] + 4 H+ [extracellularC]

160. NADH dehydrogenase (ubiquinone-8 & 3.5 protons), EC 1.6.5.3
   NADH [cytosol] + 4.5 H+ [cytosol] + Ubiquinone-8 [cytosol] -> NAD [cytosol] + Ubiquinol-8 [cytosol] + 3.5 H+ [extracellularC]

161. t_Sulfite
   Sulfite [boundary] <-> Sulfite [cytosol]

162. Nitrite Reductase, EC 1.7.2.2
   3 methymenaquinol 7 [cytosol] + 2 H+ [extracellular] + Nitrite [extracellular] -> 3 methylmenaquinone 7 [cytosol] + NH3 [extracellular] + 2 H2O [extracellular]

163. NADH dehydrogenase (methylmenaquinone-7 & 4 protons), EC 1.6.5.3
   NADH [cytosol] + 5 H+ [cytosol] + methylmenaquinone 7 [cytosol] -> NAD [cytosol] + methymenaquinol 7 [cytosol] + 4 H+ [extracellularC]

Subsystem: Transport